L-methionine biosynthesis via de novo pathway in Streptomyces dioscori

Class: Amino-acid biosynthesis. Proteins placed by automatic annotation (unreviewed entries).

Sub-pathway: L-homoserine from L-aspartate
Step 1 of 3: aspartate kinase (EC 2.7.2.4). Genes: C6Y14_20145 (A0A2P8Q5S4)
  L-aspartate + ATP = 4-phospho-L-aspartate + ADP [RHEA:23776]
Step 2 of 3: aspartate-semialdehyde dehydrogenase (EC 1.2.1.11). Genes: asd (C6Y14_20150, A0A2P8Q5U0), asd (C6Y14_10330, A0A2P8QB59)
  L-aspartate 4-semialdehyde + phosphate + NADP(+) = 4-phospho-L-aspartate + NADPH + H(+) [RHEA:24284]
Step 3 of 3: homoserine dehydrogenase (EC 1.1.1.3). Genes: C6Y14_37110 (A0A2P8PWU7)
  L-homoserine + NAD(+) = L-aspartate 4-semialdehyde + NADH + H(+) [RHEA:15757]
  L-homoserine + NADP(+) = L-aspartate 4-semialdehyde + NADPH + H(+) [RHEA:15761]

Sub-pathway: L-methionine from L-homocysteine (MetE route)
Step 1 of 1: 5-methyltetrahydropteroyltriglutamate--homocysteine S-methyltransferase (EC 2.1.1.14). Genes: metE (C6Y14_03260, A0A2P8QFS9)
  5-methyltetrahydropteroyltri-L-glutamate + L-homocysteine = tetrahydropteroyltri-L-glutamate + L-methionine [RHEA:21196]

Sub-pathway: L-methionine from L-homocysteine (MetH route)
Step 1 of 1: methionine synthase (EC 2.1.1.13). Genes: metH (C6Y14_35610, A0A2P8PWW5)
  (6S)-5-methyl-5,6,7,8-tetrahydrofolate + L-homocysteine = (6S)-5,6,7,8-tetrahydrofolate + L-methionine [RHEA:11172]
